Organism: Marinitenerispora sediminis. Proteins placed by automatic annotation (unreviewed entries).

Member: cytochrome-c oxidase (EC 7.1.1.9). Genes: ctaD (DEF24_23995, A0A368SZH0), ctaD (DEF24_09130, A0A368T728)
  4 Fe(II)-[cytochrome c] + O2 + 8 H(+)(in) = 4 Fe(III)-[cytochrome c] + 2 H2O + 4 H(+)(out) [RHEA:11436]

Pathway: oxidative phosphorylation (energy metabolism) in Marinitenerispora sediminis.
